Base excision repair - Agromyces soli
KEGG pathway asoi03410
Organism: Agromyces soli (Prokaryotes > Bacteria > Actinomycetota > Agromyces)
The steps and any description are KEGG's general ones. This genome's genes are matched to them by orthology.
Class: Genetic Information Processing > Replication and repair

Base excision repair (BER) is the predominant DNA damage repair pathway for the processing of small base lesions, derived from oxidation and alkylation damages. BER is normally defined as DNA repair initiated by lesion-specific DNA glycosylases and completed by either of the two sub-pathways: short-patch BER where only one nucleotide is replaced and long-patch BER where 2-13 nucleotides are replaced. Each sub-pathway of BER relies on the formation of protein complexes that assemble at the site of the DNA lesion and facilitate repair in a coordinated fashion. This process of complex formation appears to provide an increase in specificity and efficiency to the BER pathway, thereby facilitating the maintenance of genome integrity by preventing the accumulation of highly toxic repair intermediates.

Genes:
MTP13_16810: uracil-DNA glycosylase [K03648; EC 3.2.2.27]
MTP13_16395: A/G-specific adenine glycosylase [K03575; EC 3.2.2.31]
MTP13_15695: DNA-3-methyladenine glycosylase [K03652; EC 3.2.2.21]
MTP13_11270: Fpg/Nei family DNA glycosylase [K10563; EC 3.2.2.23, 4.2.99.18]
MTP13_11285: Fpg/Nei family DNA glycosylase [K10563; EC 3.2.2.23, 4.2.99.18]
mutM (MTP13_12705): bifunctional DNA-formamidopyrimidine glycosylase/DNA-(apurinic or apyrimidinic site) lyase [K10563; EC 3.2.2.23, 4.2.99.18]
MTP13_13175: Fpg/Nei family DNA glycosylase [K05522; EC 3.2.2.-, 4.2.99.18]
MTP13_15785: Fpg/Nei family DNA glycosylase [K05522; EC 3.2.2.-, 4.2.99.18]
MTP13_16200: helix-turn-helix domain-containing protein [K13529; EC 3.2.2.21]
MTP13_16580: DNA-3-methyladenine glycosylase I [K01246; EC 3.2.2.20]
MTP13_17585: exodeoxyribonuclease III [K01142; EC 3.1.11.2]
MTP13_06225: exodeoxyribonuclease III [K01142; EC 3.1.11.2]
polA (MTP13_13690): DNA polymerase I [K02335; EC 2.7.7.7]
ligA (MTP13_12975): NAD-dependent DNA ligase LigA [K01972; EC 6.5.1.2]
